AGORA2 Bacteroides propionicifaciens DSM 19291 JCM 14649: Folate metabolism
Organism: Bacteroides propionicifaciens DSM 19291 JCM 14649
22 reactions and 15 genes.

1. 4-amino-4-deoxychorismate synthase, EC 2.6.1.85
   chorismate + L-glutamine => 4-amino-4-deoxychorismate + L-glutamate  (cytosol)
   Genes: JCM14649_RS09575

2. 4-aminobenzoate synthase, EC 4.1.3.38
   4-amino-4-deoxychorismate => 4-Aminobenzoate + H+ + Pyruvate  (cytosol)
   Genes: JCM14649_RS09570

3. dihydropteroate synthase, EC 2.5.1.15
   2-Amino-4-hydroxy-6-hydroxymethyl-7,8-dihydropteridine + 4-Aminobenzoate => Dihydropteroate + H2O  (cytosol)
   Genes: JCM14649_RS07380

4. dihydrofolate synthase, EC 6.3.2.12
   ATP + Dihydropteroate + L-glutamate => ADP + 7,8-Dihydrofolate + H+ + phosphate  (cytosol)
   Genes: JCM14649_RS01565 and JCM14649_RS01565

5. dihydrofolate reductase, EC 1.5.1.3
   7,8-Dihydrofolate + NADP+ <=> Folate + NADPH  (cytosol)
   Genes: JCM14649_RS06285

6. Dihydrofolate Reductase, EC 1.5.1.3
   7,8-Dihydrofolate + H+ + NADPH <=> NADP+ + 5,6,7,8-Tetrahydrofolate  (cytosol)
   Genes: JCM14649_RS06285

7. TetrahydrofolateL-glutamate gamma-ligase (ADP-forming), EC 6.3.2.17
   ATP + L-glutamate + 5,6,7,8-Tetrahydrofolate => ADP + H+ + phosphate + Tetrahydrofolyl-[Glu](2)  (cytosol)
   Genes: JCM14649_RS01565 and JCM14649_RS01565

8. Formate-Tetrahydrofolate Ligase, EC 6.3.2.17
   ATP + Formate + 5,6,7,8-Tetrahydrofolate => 10-Formyltetrahydrofolate + ADP + phosphate  (cytosol)
   Genes: JCM14649_RS07710

9. Folylpolyglutamate Synthetase (10Fthf), EC 6.3.2.17
   10-Formyltetrahydrofolate + ATP + 4 L-glutamate => 10-formyltetrahydrofolate-[Glu](5) + ADP + 3 H2O + H+ + phosphate  (cytosol)
   Genes: JCM14649_RS01565 and JCM14649_RS01565

10. Methenyltetrahydrofolate Cyclohydrolase, EC 3.5.4.9
   H2O + 5,10-Methenyltetrahydrofolate <=> 10-Formyltetrahydrofolate + H+  (cytosol)
   Genes: JCM14649_RS07710 or (JCM14649_RS10785 and JCM14649_RS10785)

11. dihydropteroate synthase, EC 2.5.1.15
   2-Amino-4-hydroxy-6-hydroxymethyl-7,8-dihydropteridine diphosphate + 4-Aminobenzoate => Dihydropteroate + Diphosphate  (cytosol)
   Genes: JCM14649_RS07380

12. alkaline phosphatase (Dihydroneopterin), EC 3.1.3.1
   7,8-dihydroneopterin 3-triphosphate(4-) + 3 H2O => Dihydroneopterin + 2 H+ + 3 phosphate  (cytosol)
   Genes: JCM14649_RS07430 or JCM14649_RS04295

13. dihydroneopterin aldolase, EC 4.1.2.25
   Dihydroneopterin => 2-Amino-4-hydroxy-6-hydroxymethyl-7,8-dihydropteridine + glycolaldehyde  (cytosol)
   Genes: JCM14649_RS06655

14. 2-amino-4-hydroxy-6-hydroxymethyldihydropteridine diphosphokinase, EC 2.7.6.3
   2-Amino-4-hydroxy-6-hydroxymethyl-7,8-dihydropteridine + ATP => 2-Amino-4-hydroxy-6-hydroxymethyl-7,8-dihydropteridine diphosphate + AMP + H+  (cytosol)
   Genes: JCM14649_RS01085

15. Meso-diaminopimelate D-dehydrogenase, EC 1.4.1.16
   meso-2,6-Diaminoheptanedioate + H2O + NADP+ <=> H+ + L-2-Amino-6-oxopimelate + NADPH + Ammonium  (cytosol)
   Genes: JCM14649_RS10980

16. 5-Formethyltetrahydrofolate Cyclo-Ligase, EC 6.3.3.2
   5-formyltetrahydrofolate(2-) + ATP => ADP + 5,10-Methenyltetrahydrofolate + phosphate  (cytosol)
   Genes: JCM14649_RS08575

17. Methylenetetrahydrofolate Dehydrogenase (NADP), EC 1.5.1.5
   5,10-Methylenetetrahydrofolate + NADP+ <=> 5,10-Methenyltetrahydrofolate + NADPH  (cytosol)
   Genes: JCM14649_RS10785 and JCM14649_RS10785

18. methylenetetrahydrofolate reductase NADPH2, EC 1.5.1.20
   5-Methyltetrahydrofolate + NADP+ <=> 2 H+ + 5,10-Methylenetetrahydrofolate + NADPH  (cytosol)
   Genes: JCM14649_RS02200

19. GTP 7, 8-8, 9-Dihydrolase, EC 3.5.4.16
   GTP + H2O => Formamidopyrimidine nucleoside triphosphate  (cytosol)
   Genes: JCM14649_RS02645

20. Formamidopyrimidine Nucleoside Triphosphate 7, 8-8, 9-Dihydrolase, EC 3.5.4.16
   Formamidopyrimidine nucleoside triphosphate + H2O => 2,5-Diaminopyrimidine nucleoside triphosphate + Formate + H+  (cytosol)
   Genes: JCM14649_RS02645

21. GTP 7, 8-8, 9-Dihydrolase, EC 3.5.4.16
   2,5-Diaminopyrimidine nucleoside triphosphate => 2,5-Diamino-6-(5-triphosphoryl-3,4-trihydroxy-2-oxopentyl)- amino-4-oxopyrimidine  (cytosol)
   Genes: JCM14649_RS02645

22. 2-Amino-4-Hydroxy-6- (Erythro-1, 2, 3-Trihydroxypropyl) Dihydropteridine Triphosphate 7, 8-8, 9-Dihydrolase, EC 3.5.4.16
   7,8-dihydroneopterin 3-triphosphate(4-) + H2O => 2,5-Diamino-6-(5-triphosphoryl-3,4-trihydroxy-2-oxopentyl)- amino-4-oxopyrimidine  (cytosol)
   Genes: JCM14649_RS02645